Organism: Falcunculus frontatus. Proteins placed by automatic annotation (unreviewed entries).

Sub-pathway: D-glyceraldehyde 3-phosphate and beta-D-fructose 6-phosphate from D-ribose 5-phosphate and D-xylulose 5-phosphate (non-oxidative stage)
Step 2 of 3: transaldolase (EC 2.2.1.2). Genes: Taldo1 (FALFRO_R01361, A0A7K6LFM6)
  D-sedoheptulose 7-phosphate + D-glyceraldehyde 3-phosphate = D-erythrose 4-phosphate + beta-D-fructose 6-phosphate [RHEA:17053]

Sub-pathway: D-ribulose 5-phosphate from D-glucose 6-phosphate (oxidative stage)
Step 2 of 3: 6-phosphogluconolactonase (EC 3.1.1.31); glucose-6-phosphate dehydrogenase (NADP(+)) (EC 1.1.1.49); glucose-6-phosphate dehydrogenase [NAD(P)(+)] (EC 1.1.1.363); glucose 1-dehydrogenase [NAD(P)(+)] (EC 1.1.1.47). Genes: H6pd (FALFRO_R08349, A0A7K6L0H6)
  6-phospho-D-glucono-1,5-lactone + H2O = 6-phospho-D-gluconate + H(+) [RHEA:12556]
  D-glucose 6-phosphate + NADP(+) = 6-phospho-D-glucono-1,5-lactone + NADPH + H(+) [RHEA:15841]
  D-glucose 6-phosphate + NAD(+) = 6-phospho-D-glucono-1,5-lactone + NADH + H(+) [RHEA:38215]
  D-galactose 6-phosphate + NADP(+) = 6-phospho-D-galactono-1,5-lactone + NADPH + H(+) [RHEA:62072]
  D-glucose 6-sulfate + NADP(+) = 6-sulfo-D-glucono-1,5-lactone + NADPH + H(+) [RHEA:62080]
  D-glucose + NAD(+) = D-glucono-1,5-lactone + NADH + H(+) [RHEA:14293]
  2-deoxy-D-glucose 6-phosphate + NAD(+) = 2-deoxy-6-phospho-D-glucono-1,5-lactone + NADH + H(+) [RHEA:62064]
  D-galactose 6-phosphate + NAD(+) = 6-phospho-D-galactono-1,5-lactone + NADH + H(+) [RHEA:62076]
  2-deoxy-D-glucose 6-phosphate + NADP(+) = 2-deoxy-6-phospho-D-glucono-1,5-lactone + NADPH + H(+) [RHEA:62068]
  D-glucosamine 6-phosphate + NADP(+) = 2-amino-2-deoxy-6-phospho-D-glucono-1,5-lactone + NADPH + 2 H(+) [RHEA:62088]
  D-glucose + NADP(+) = D-glucono-1,5-lactone + NADPH + H(+) [RHEA:14405]
Step 3 of 3: phosphogluconate dehydrogenase (NADP(+)-dependent, decarboxylating) (EC 1.1.1.44). Genes: Pgd (FALFRO_R08387, A0A7K6LA19)
  6-phospho-D-gluconate + NADP(+) = D-ribulose 5-phosphate + CO2 + NADPH [RHEA:10116]

Not placed at a step:
Other members. Genes: Rpia (FALFRO_R14885, A0A7K6LK93)

Pathway: pentose phosphate pathway (carbohydrate degradation) in Falcunculus frontatus.
